Biotin biosynthesis in Alicyclobacillus acidocaldarius subsp. acidocaldarius DSM 446

Class: Cofactor biosynthesis. Proteins placed by automatic annotation (unreviewed entries).

Sub-pathway: 7,8-diaminononanoate from 8-amino-7-oxononanoate (SAM route)
Step 1 of 1: adenosylmethionine--8-amino-7-oxononanoate transaminase (EC 2.6.1.62). Genes: bioA (Aaci_2857, C8WUP5)
  (8S)-8-amino-7-oxononanoate + S-adenosyl-L-methionine = S-adenosyl-4-methylsulfanyl-2-oxobutanoate + (7R,8S)-7,8-diammoniononanoate [RHEA:16861]

Sub-pathway: biotin from 7,8-diaminononanoate
Step 1 of 2: dethiobiotin synthase (EC 6.3.3.3). Genes: bioD (Aaci_2855, C8WUP3)
  (7R,8S)-7,8-diammoniononanoate + CO2 + ATP = (4R,5S)-dethiobiotin + ADP + phosphate + 3 H(+) [RHEA:15805]
  (7R,8S)-8-amino-7-(carboxyamino)nonanoate + ATP = (4R,5S)-dethiobiotin + ADP + phosphate + H(+) [RHEA:63684]
Step 2 of 2: biotin synthase (EC 2.8.1.6). Genes: bioB (Aaci_2854, C8WUP2)
  (4R,5S)-dethiobiotin + (sulfur carrier)-SH + 2 reduced [2Fe-2S]-[ferredoxin] + 2 S-adenosyl-L-methionine = (sulfur carrier)-H + biotin + 2 5'-deoxyadenosine + 2 L-methionine + 2 oxidized [2Fe-2S]-[ferredoxin] [RHEA:22060]

Not placed at a step:
Member: 8-amino-7-oxononanoate synthase (EC 2.3.1.47). Genes: Aaci_2856 (C8WUP4)
  6-carboxyhexanoyl-[ACP] + L-alanine + H(+) = (8S)-8-amino-7-oxononanoate + holo-[ACP] + CO2 [RHEA:42288]
